MapMan bin: Enzyme classification > EC_6 ligases > EC_6.6 ligase forming nitrogen-metal bond
Species: Saccharum spontaneum
Database: MapMan bin assignment (PLAZA 5.0)
Identifier: 50.6.6
Parent bin: Enzyme classification > EC_6 ligases

Genes assigned to this bin (3):
- Sspon.07G0019210-2B
- Sspon.07G0019210-3C
- Sspon.07G0019210-4D
